Ligases: forming carbon-oxygen bonds (EC 6.1) in the metabolic network rhea_YEAST of Saccharomyces cerevisiae (strain ATCC 204508 / S288c) (Baker's yeast)

- tyrosine--tRNA ligase: tRNA(Tyr) + ATP + L-tyrosine <=> diphosphate + AMP + L-Tyrosyl-tRNA(Tyr) [generic compartment 1]. Genes: TYS1 or MSY1. EC 6.1.1.1
- valine--tRNA ligase: tRNA(Val) + L-valine + ATP <=> diphosphate + AMP + L-Valyl-tRNA(Val) [generic compartment 1]. Genes: VAS1. EC 6.1.1.9
- isoleucine--tRNA ligase: tRNA(Ile) + L-isoleucine + ATP <=> diphosphate + AMP + L-Isoleucyl-tRNA(Ile) [generic compartment 1]. Genes: ILS1 or ISM1. EC 6.1.1.5
- asparagine--tRNA ligase: tRNA(Asn) + L-asparagine + ATP <=> diphosphate + AMP + L-Asparaginyl-tRNA(Asn) [generic compartment 1]. Genes: DED81 or SLM5. EC 6.1.1.22
- leucine--tRNA ligase: tRNA(Leu) + L-leucine + ATP <=> diphosphate + AMP + L-Leucyl-tRNA(Leu) [generic compartment 1]. Genes: CDC60 or NAM2. EC 6.1.1.4
- serine--tRNA ligase: tRNA(Ser) + ATP + L-serine <=> L-seryl-tRNA(Ser) + diphosphate + AMP [generic compartment 1]. Genes: SES1 or DIA4. EC 6.1.1.11
- alanine--tRNA ligase: tRNA(Ala) + L-alanine + ATP <=> diphosphate + AMP + L-Alanyl-tRNA(Ala) [generic compartment 1]. Genes: ALA1. EC 6.1.1.7
- methionine--tRNA ligase: tRNA(Met) + ATP + L-methionine <=> diphosphate + AMP + L-Methionyl-tRNA (Met) [generic compartment 1]. Genes: MES1 or MSM1. EC 6.1.1.10
- proline--tRNA ligase: tRNA(Pro) + L-proline + ATP <=> diphosphate + AMP + L-Prolyl-tRNA(Pro) [generic compartment 1]. Genes: AIM10 or YHR020W. EC 6.1.1.15
- glycine--tRNA ligase: tRNA(Gly) + ATP + glycine <=> diphosphate + AMP + Glycyl-tRNA(Gly) [generic compartment 1]. Genes: GRS2 or GRS1. EC 6.1.1.14
- histidine--tRNA ligase: tRNA(His) + L-histidine + ATP <=> diphosphate + AMP + L-Histidyl-tRNA(His) [generic compartment 1]. Genes: HTS1. EC 6.1.1.21
- cysteine--tRNA ligase: tRNA(Cys) + ATP + L-cysteine <=> diphosphate + AMP + L-Cysteinyl-tRNA(Cys) [generic compartment 1]. Genes: N0885. EC 6.1.1.16
- phenylalanine--tRNA ligase: tRNA(Phe) + ATP + L-phenylalanine <=> diphosphate + AMP + L-Phenylalanyl-tRNA(Phe) [generic compartment 1]. Genes: FRS2 or FRS1 or MSF1. EC 6.1.1.20
- aspartate--tRNA ligase: tRNA(Asp) + L-aspartate + ATP <=> diphosphate + AMP + L-Aspartyl-tRNA(Asp) [generic compartment 1]. Genes: DPS1 or MSD1. EC 6.1.1.12
- glutamine--tRNA ligase: tRNA(Gln) + ATP + L-glutamine <=> diphosphate + AMP + L-Glutaminyl-tRNA(Gln) [generic compartment 1]. Genes: GLN4. EC 6.1.1.18
- arginine--tRNA ligase: tRNA(Arg) + ATP + L-arginine <=> diphosphate + AMP + L-Arginyl-tRNA(Arg) [generic compartment 1]. Genes: YDR341C or MSR1. EC 6.1.1.19
- lysine--tRNA ligase: L-lysyl-tRNA(Lys) + diphosphate + AMP <=> tRNA(Lys) + L-lysine + ATP [generic compartment 1]. Genes: KRS1 or MSK1. EC 6.1.1.6
- glutamate--tRNA ligase: tRNA(Glu) + ATP + L-glutamate <=> diphosphate + AMP + L-Glutamyl-tRNA(Glu) [generic compartment 1]. Genes: GUS1 or MSE1. EC 6.1.1.17
- tryptophan--tRNA ligase: tRNA(Trp) + L-tryptophan + ATP <=> diphosphate + AMP + L-Tryptophanyl-tRNA(Trp) [generic compartment 1]. Genes: WRS1 or MSW1. EC 6.1.1.2
- threonine--tRNA ligase: tRNA(Thr) + ATP + L-threonine <=> diphosphate + AMP + L-Threonyl-tRNA(Thr) [generic compartment 1]. Genes: THS1 or MST1. EC 6.1.1.3
